Basal transcription factors - Anastrepha obliqua (West Indian fruit fly)
KEGG pathway aoq03022
Organism: Anastrepha obliqua (West Indian fruit fly) (Eukaryotes > Animals > Insects > Diptera)
The steps and any description are KEGG's general ones. This genome's genes are matched to them by orthology.
Only part of this genome's gene assignments is listed here.
Class: Genetic Information Processing > Transcription

## Genes
Cdk7 (129237411): cyclin-dependent kinase 7 [K02202; EC 2.7.11.22, 2.7.11.23]
TfIIA-L (129248341): transcription initiation factor TFIIA large subunit [K03122]
TfIIA-S (129249022): transcription initiation factor TFIIA small subunit [K03123]
TfIIB (129247884): transcription initiation factor TFIIB [K03124]
Taf1 (129236315): transcription initiation factor TFIID subunit 1 [K03125; EC 2.3.1.48, 2.7.11.1]
Taf12 (129248637): transcription initiation factor TFIID subunit 12 [K03126]
Taf13 (129249218): transcription initiation factor TFIID subunit 13 [K03127]
Taf4 (129240458): transcription initiation factor TFIID subunit 4 [K03129]
wda (129236339): TAF5-like RNA polymerase II p300/CBP-associated factor-associated factor 65 kDa subunit 5L [K03130]
Taf6 (129242460): transcription initiation factor TFIID subunit 6 [K03131]
Taf7 (129235640): transcription initiation factor TFIID subunit 7 [K03132]
Taf10 (129247586): transcription initiation factor TFIID subunit 10 [K03134]
Taf11 (129248442): transcription initiation factor TFIID subunit 11 [K03135]
TfIIEalpha (129242527): transcription initiation factor TFIIE subunit alpha [K03136]
TfIIEbeta (129240956): transcription initiation factor TFIIE subunit beta [K03137]
TfIIFalpha (129235372): transcription initiation factor TFIIF subunit alpha [K03138]
TfIIFbeta (129248141): transcription initiation factor TFIIF subunit beta [K03139; EC 5.6.2.-]
Tfb1 (129244794): transcription initiation factor TFIIH subunit 1 [K03141]
Ssl1 (129240467): transcription initiation factor TFIIH subunit 2 [K03142]
Tfb4 (129249271): transcription initiation factor TFIIH subunit 3 [K03143]
mrn (129242844): transcription initiation factor TFIIH subunit 4 [K03144]
CycH (129244533): cyclin H [K06634]
Mat1 (129244631): CDK-activating kinase assembly factor MAT1 [K10842]
hay (129242951): DNA excision repair protein ERCC-3 [K10843; EC 5.6.2.4]
Xpd (129243694): DNA excision repair protein ERCC-2 [K10844; EC 5.6.2.3]
Tfb5 (129246476): TFIIH basal transcription factor complex TTD-A subunit [K10845]
Taf8 (129237767): transcription initiation factor TFIID subunit 8 [K14649]
